Target: EPM2A
Organism: Homo sapiens
Evidence: text mining, prediction, high-throughput screens or automatic expansion of pathway diagrams; not curated as such by hand
Identifier: O95278
Protein name: Laforin

Text-mined or predicted regulation:
Transcription factors without a cited paper, each regulates transcription of EPM2A: CEBPA, CTCF, E2F4, EGR1, ETS1, FOS, FOXA1, GATA2, GATA3, HNF4A, SPI1, STAT1, TFAP2C [PAZAR, DoRothEA confidence D]; E2F2, MYC [RegNetwork, TRED, DoRothEA confidence D]; IRF2, SETDB1, SOX9, TFDP1 [ReMap, DoRothEA confidence D]; MITF [ARACNe-GTEx, PAZAR, DoRothEA confidence D]; ZNF639 [ARACNe-GTEx, ReMap, DoRothEA confidence C]